Peptidoglycan biosynthesis in Deinococcus soli (ex Cha et al. 2016)

Class: Cell wall biogenesis. Proteins placed by automatic annotation (unreviewed entries).

Member: D-alanine--D-alanine ligase (EC 6.3.2.4). Genes: ddl (SY84_05825, A0A0F7JQC1)
  2 D-alanine + ATP = D-alanyl-D-alanine + ADP + phosphate + H(+) [RHEA:11224]
Member: UDP-N-acetylmuramate dehydrogenase (EC 1.3.1.98). Genes: murB (SY84_02755, A0A0F7JNE4)
  UDP-N-acetyl-alpha-D-muramate + NADP(+) = UDP-N-acetyl-3-O-(1-carboxyvinyl)-alpha-D-glucosamine + NADPH + H(+) [RHEA:12248]
Member: glutamate racemase (EC 5.1.1.3). Genes: murI (SY84_10770, A0A0F7JQ20)
  L-glutamate = D-glutamate [RHEA:12813]
Member: UDP-N-acetylmuramoyl-L-alanine--D-glutamate ligase (EC 6.3.2.9). Genes: murD (SY84_14285, A0A0F7JNH5)
  UDP-N-acetyl-alpha-D-muramoyl-L-alanine + D-glutamate + ATP = UDP-N-acetyl-alpha-D-muramoyl-L-alanyl-D-glutamate + ADP + phosphate + H(+) [RHEA:16429]
Member: UDP-N-acetylglucosamine 1-carboxyvinyltransferase (EC 2.5.1.7). Genes: murA (SY84_06590, A0A0F7JPS6)
  phosphoenolpyruvate + UDP-N-acetyl-alpha-D-glucosamine = UDP-N-acetyl-3-O-(1-carboxyvinyl)-alpha-D-glucosamine + phosphate [RHEA:18681]
Member: UDP-N-acetylmuramate--L-alanine ligase (EC 6.3.2.8). Genes: murC (SY84_02750, A0A0F7JLI4)
  UDP-N-acetyl-alpha-D-muramate + L-alanine + ATP = UDP-N-acetyl-alpha-D-muramoyl-L-alanine + ADP + phosphate + H(+) [RHEA:23372]
Member: UDP-N-acetylmuramoyl-tripeptide--D-alanyl-D-alanine ligase (EC 6.3.2.10). Genes: SY84_05060 (A0A0F7JMC9)
  D-alanyl-D-alanine + UDP-N-acetyl-alpha-D-muramoyl-L-alanyl-gamma-D-glutamyl-meso-2,6-diaminopimelate + ATP = UDP-N-acetyl-alpha-D-muramoyl-L-alanyl-gamma-D-glutamyl-meso-2,6-diaminopimeloyl-D-alanyl-D-alanine + ADP + phosphate + H(+) [RHEA:28374]
Member: undecaprenyldiphospho-muramoylpentapeptide beta-N-acetylglucosaminyltransferase (EC 2.4.1.227). Genes: murG (SY84_02745, A0A0F7JMY7)
  di-trans,octa-cis-undecaprenyl diphospho-N-acetyl-alpha-D-muramoyl-L-alanyl-D-glutamyl-meso-2,6-diaminopimeloyl-D-alanyl-D-alanine + UDP-N-acetyl-alpha-D-glucosamine = di-trans,octa-cis-undecaprenyl diphospho-[N-acetyl-alpha-D-glucosaminyl-(1->4)]-N-acetyl-alpha-D-muramoyl-L-alanyl-D-glutamyl-meso-2,6-diaminopimeloyl-D-alanyl-D-alanine + UDP + H(+) [RHEA:31227]
Other members. Genes: murE (SY84_07545, A0A0F7JL08)
